Chlorocyclohexane and chlorobenzene degradation in Eremothecium cymbalariae (strain CBS 270.75 / DBVPG 7215 / KCTC 17166 / NRRL Y-17582)
Subsystem of Path2Models BMID000000142417, a genome-scale metabolic model of Eremothecium cymbalariae (strain CBS 270.75 / DBVPG 7215 / KCTC 17166 / NRRL Y-17582). It holds 2 reactions and 1 gene.
The model assigns no subsystems; reactions are grouped by the KEGG pathway of their KEGG reaction, so a group may be only a fragment of its pathway. Arrows are two-way because the pipeline did not curate directions.

- H2O + 2,5-dichloro-trans-dienelactone ⇌ H(+) + 2,5-dichloro-4-oxohex-2-enedioate(2-) in the intracellular. 4-carboxymethylenebut-2-en-4-olide lactonohydrolase (EC 3.1.1.45), encoded by Ecym_5600.
- H2O + cis-2-chloro-4-carboxylatomethylenebut-2-en-1,4-olide ⇌ H(+) + 2-chloromaleylacetate in the intracellular. R05511 (EC 3.1.1.45), encoded by Ecym_5600.